Organism: Aspergillus vadensis CBS 113365. Proteins placed by automatic annotation (unreviewed entries).

Other members. Genes: BO88DRAFT_440116 (A0A319BTC8)

Pathway: (S)-3-hydroxy-3-methylglutaryl-CoA degradation (metabolic intermediate metabolism) in Aspergillus vadensis CBS 113365.
